MapMan bin: Enzyme classification > EC_4 lyases > EC_4.3 carbon-nitrogen lyase
Species: Capsicum annuum
Database: MapMan bin assignment (PLAZA 5.0)
Identifier: 50.4.3
Parent bin: Enzyme classification > EC_4 lyases

Genes assigned to this bin (18):
CAN.G982.15, CAN.G1237.37, CAN.G85.25, CAN.G1515.4, CAN.G641.53, CAN.G982.16, CAN.G1290.3, CAN.G982.23, CAN.G969.6, CAN.G1504.2, CAN.G803.6, CAN.G803.8, CAN.G890.67, CAN.G803.7, CAN.G803.11, CAN.G1237.38, CAN.G742.25, CAN.G1463.17
